HARS2
Organism: Homo sapiens
Evidence: text mining, prediction, high-throughput screens or automatic expansion of pathway diagrams; not curated as such by hand
Identifier: P49590
Protein name: Histidine--tRNA ligase, mitochondrial

Text-mined or predicted regulation:
Transcription factors without a cited paper, each regulates transcription of HARS2: CEBPA, ETS1, STAT1 [PAZAR, DoRothEA confidence D]; EGR1 [ENCODE-proximal]

Intercellular roles and location: intracellular